A KEGG organism pathway
Organism: Bradymonas sediminis (Prokaryotes > Bacteria > Deltaproteobacteria > Bradymonas)
The steps and any description are KEGG's general ones. This genome's genes are matched to them by orthology.
Only part of this genome's gene assignments is listed here.

## Genes
- pnp (DN745_06675): polyribonucleotide nucleotidyltransferase [K00962; EC 2.7.7.8]
- DN745_07545: crossover junction endodeoxyribonuclease RuvC [K01159; EC 3.1.21.10]
- DN745_17005: replicative DNA helicase [K02314; EC 5.6.2.3]
- DN745_13095: DNA primase [K02316; EC 2.7.7.101]
- DN745_17815: DNA polymerase I [K02335; EC 2.7.7.7]
- DN745_03830: DNA polymerase III subunit alpha [K02337; EC 2.7.7.7]
- dnaN (DN745_17070): DNA polymerase III subunit beta [K02338; EC 2.7.7.7]
- holA (DN745_03220): DNA polymerase III subunit delta [K02340; EC 2.7.7.7]
- holB (DN745_05285): DNA polymerase III subunit delta' [K02341; EC 2.7.7.7]
- DN745_02385: 3'-5' exonuclease [K02342; EC 2.7.7.7]
- DN745_10200: hypothetical protein [K02342; EC 2.7.7.7]
- DN745_15510: DNA polymerase III subunit gamma/tau [K02343; EC 2.7.7.7]
- DN745_07535: Holliday junction branch migration DNA helicase RuvB [K03551; EC 5.6.2.4]
- recD (DN745_00360): exodeoxyribonuclease V subunit alpha [K03581; EC 3.1.11.5]
- DN745_01450: ATP-dependent RecD-like DNA helicase [K03581; EC 3.1.11.5]
- recD (DN745_03590): exodeoxyribonuclease V subunit alpha [K03581; EC 3.1.11.5]
- DN745_00355: hypothetical protein [K03582; EC 3.1.11.5]
- DN745_03595: hypothetical protein [K03582; EC 3.1.11.5]
- DN745_00350: hypothetical protein [K03583; EC 3.1.11.5]
- DN745_03600: hypothetical protein [K03583; EC 3.1.11.5]
- recO (DN745_12980): DNA repair protein RecO (recombination protein O) [K03584]
- recN (DN745_18475): DNA repair protein RecN (Recombination protein N) [K03631]
- DN745_01930: hypothetical protein [K03654; EC 5.6.2.4]
- DN745_06540: recombinase RecQ [K03654; EC 5.6.2.4]
- DN745_02640: hypothetical protein [K03655; EC 5.6.2.4]
- DN745_08855: ATP-dependent DNA helicase Rep [K03657; EC 5.6.2.4]
- DN745_09910: ATP-dependent helicase [K03657; EC 5.6.2.4]
- DN745_18640: ATP-dependent DNA helicase PcrA [K03657; EC 5.6.2.4]
- priA (DN745_12810): primosomal protein N' [K04066; EC 5.6.2.4]
- recJ (DN745_09465): single-stranded-DNA-specific exonuclease [K07462; EC 3.1.-.-]
- DN745_00655: hypothetical protein [K10742; EC 5.6.2.3, 3.1.-.-]

This pathway is Homologous recombination - Bradymonas sediminis.
KEGG pathway bsed03440
Class: Genetic Information Processing > Replication and repair
